glycine degradation

Organism: Prunus persica
Source: PpersicaCyc enzyme list, placed on PMN pathways by enzyme name (computationally predicted pathway/genome database)

Identifier: PWY0-1608
Pathway class: Glycine Degradation
Evidence in the reference record: experimental

Steps:
1. glycine + a tetrahydrofolate + NAD+ => a 5,10-methylenetetrahydrofolate + ammonium + CO2 + NADH (EC 1.4.1.27; GCVMULTI-RXN)
   enzyme: gcv system, encoded by Prupe.3G186700, Prupe.4G112700
2. glycine + a 5,10-methylenetetrahydrofolate + H2O <=> L-serine + a tetrahydrofolate (EC 2.1.2.1; GLYOHMETRANS-RXN)
   enzyme: 5,10-methylenetetrahydrofolate:glycine hydroxymethyltransferase, encoded by Prupe.1G507600, Prupe.6G209100, Prupe.1G539400, Prupe.1G165100, Prupe.6G167300, Prupe.1G507500, Prupe.8G013000, Prupe.3G165800
3. L-serine => pyruvate + ammonium (EC 4.3.1.17; 4.3.1.17-RXN)
   enzyme: L-serine deaminase, encoded by Prupe.5G097600, Prupe.5G097800

Genes (12): Prupe.3G186700, Prupe.4G112700, Prupe.1G507600, Prupe.6G209100, Prupe.1G539400, Prupe.1G165100, Prupe.6G167300, Prupe.1G507500, Prupe.8G013000, Prupe.3G165800, Prupe.5G097600, Prupe.5G097800
